A KEGG organism pathway
Organism: Streptomyces gobiensis (Prokaryotes > Bacteria > Actinomycetota > Streptomyces)
Derived from the reference map by orthology, which does not show that the pathway is active here.

Reactions
  1,2-Dichloroethane => 2-Chloroethanol. 1,2-Dichloroethane + H2O <=> 2-Chloroethanol + Hydrochloric acid (R05284, EC 3.8.1.5). Catalysed by haloalkane dehalogenase: test1122_12100.
  Chloroacetaldehyde => Chloroacetic acid. Chloroacetaldehyde + NAD+ + H2O <=> Chloroacetic acid + NADH + H+ (R05286, EC 1.2.1.3). Catalysed by aldehyde dehydrogenase (NAD+): test1122_01680, test1122_04960, test1122_11200, test1122_17300.
  Chloroacetic acid => Glycolate. Chloroacetic acid + H2O <=> Glycolate + Hydrochloric acid (R05287, EC 3.8.1.2). Catalysed by 2-haloacid dehalogenase: test1122_24680.
  trans-1,3-Dichloropropene => trans-3-Chloro-2-propene-1-ol. trans-1,3-Dichloropropene + H2O <=> trans-3-Chloro-2-propene-1-ol + Hydrochloric acid (R05367, EC 3.8.1.5). Catalysed by haloalkane dehalogenase: test1122_12100.
  trans-3-Chloro-2-propene-1-ol => trans-3-Chloroallyl aldehyde. trans-3-Chloro-2-propene-1-ol + NAD+ <=> trans-3-Chloroallyl aldehyde + NADH + H+ (R05233, EC 1.1.1.1). Catalysed by S-(hydroxymethyl)glutathione dehydrogenase / alcohol dehydrogenase: test1122_01675, test1122_04825.
  trans-3-Chloroallyl aldehyde => trans-3-Chloroacrylic acid. trans-3-Chloroallyl aldehyde + H2O <=> trans-3-Chloroacrylic acid + 2 H+ (R05237, EC 1.2.1.3). Catalysed by aldehyde dehydrogenase (NAD+): test1122_01680, test1122_04960, test1122_11200, test1122_17300.
  cis-1,3-Dichloropropene => cis-3-Chloro-2-propene-1-ol. cis-1,3-Dichloropropene + H2O <=> cis-3-Chloro-2-propene-1-ol + Hydrochloric acid (R05368, EC 3.8.1.5). Catalysed by haloalkane dehalogenase: test1122_12100.
  cis-3-Chloro-2-propene-1-ol => cis-3-Chloroallyl aldehyde. cis-3-Chloro-2-propene-1-ol + NAD+ <=> cis-3-Chloroallyl aldehyde + NADH + H+ (R05234, EC 1.1.1.1). Catalysed by S-(hydroxymethyl)glutathione dehydrogenase / alcohol dehydrogenase: test1122_01675, test1122_04825.
  cis-3-Chloroallyl aldehyde => cis-3-Chloroacrylic acid. cis-3-Chloroallyl aldehyde + H2O <=> cis-3-Chloroacrylic acid + 2 H+ (R05238, EC 1.2.1.3). Catalysed by aldehyde dehydrogenase (NAD+): test1122_01680, test1122_04960, test1122_11200, test1122_17300.

Name of this pathway: Chloroalkane and chloroalkene degradation - Streptomyces gobiensis
KEGG pathway sgob00625
Class: Metabolism > Xenobiotics biodegradation and metabolism
